Organism: Candidatus Filomicrobium marinum. Proteins placed by automatic annotation (unreviewed entries).

Sub-pathway: glycolate from 2-phosphoglycolate
Step 1 of 1: phosphoglycolate phosphatase (EC 3.1.3.18). Genes: cbbZ (YBN1229_v1_0151, A0A0D6JAH0), gph (YBN1229_v1_3311, A0A0D6JIT7)
  2-phosphoglycolate + H2O = glycolate + phosphate [RHEA:14369]

Pathway: glycolate biosynthesis (organic acid metabolism) in Candidatus Filomicrobium marinum.
